Organism: Achromobacter spanius. Proteins placed by automatic annotation (unreviewed entries).

Sub-pathway: CMP-3-deoxy-D-manno-octulosonate from 3-deoxy-D-manno-octulosonate and CTP
Step 1 of 1: 3-deoxy-manno-octulosonate cytidylyltransferase (EC 2.7.7.38). Genes: kdsB (CLM73_17325, A0A2S0I9L3)
  3-deoxy-alpha-D-manno-oct-2-ulosonate + CTP = CMP-3-deoxy-beta-D-manno-octulosonate + diphosphate [RHEA:23448]

Pathway: CMP-3-deoxy-D-manno-octulosonate biosynthesis (nucleotide-sugar biosynthesis) in Achromobacter spanius.
